A KEGG organism pathway
Organism: Pieris rapae (cabbage white) (Eukaryotes > Animals > Insects > Lepidoptera)
Derived from the reference map by orthology, which does not show that the pathway is active here.

## Reaction sequence 1
1) Choline => Choline phosphate. ATP + Choline <=> ADP + Choline phosphate (R01021, EC 2.7.1.32). Catalysed by choline/ethanolamine kinase: 110996190.
2) Choline phosphate => CDP-choline. CTP + Choline phosphate <=> Diphosphate + CDP-choline (R01890, EC 2.7.7.15). Catalysed by choline-phosphate cytidylyltransferase: 110997124.
3) CDP-choline => Phosphatidylcholine. CDP-choline + 1,2-Diacyl-sn-glycerol <=> CMP + Phosphatidylcholine (R01321, EC 2.7.8.2). Catalysed by choline/ethanolamine phosphotransferase: bbc (110998327).

## Reaction sequence 2
1) Ethanolamine => Ethanolamine phosphate. ATP + Ethanolamine <=> ADP + Ethanolamine phosphate (R01468, EC 2.7.1.82). Catalysed by ethanolamine kinase: eas (110992881); choline/ethanolamine kinase: 110996190.
2) Ethanolamine phosphate => CDP-ethanolamine. CTP + Ethanolamine phosphate <=> Diphosphate + CDP-ethanolamine (R02038, EC 2.7.7.14). Catalysed by ethanolamine-phosphate cytidylyltransferase: Pect (111003758).
3) CDP-ethanolamine => Phosphatidylethanolamine. CDP-ethanolamine + 1,2-Diacyl-sn-glycerol <=> CMP + Phosphatidylethanolamine (R02057, EC 2.7.8.1). Catalysed by ethanolaminephosphotransferase: 110996800, 110999006, 111001121; choline/ethanolamine phosphotransferase: bbc.

## Reaction sequence 3 (genes listed for only part of it)
1) Phosphatidate => CDP-diacylglycerol. CTP + Phosphatidate <=> Diphosphate + CDP-diacylglycerol (R01799, EC 2.7.7.41). Catalysed by phosphatidate cytidylyltransferase: Cds (110993515).
2) CDP-diacylglycerol => Phosphatidylserine. Reaction R01800. No gene is listed for this step.
3) Phosphatidylserine => Phosphatidylethanolamine. Phosphatidylserine <=> Phosphatidylethanolamine + CO2 (R02055, EC 4.1.1.65). Catalysed by phosphatidylserine decarboxylase: Pisd (110997801).

## Further reactions
- Acetylcholine => Choline. Acetylcholine + H2O <=> Choline + Acetate (R01026, EC 3.1.1.7). Catalysed by acetylcholinesterase: ace1 (110992290), ace2 (110996479).
- Phosphatidylcholine => Phosphatidate. Phosphatidylcholine + H2O <=> Phosphatidate + Choline (R01310, EC 3.1.4.4). Catalysed by phospholipase D1/2: Pld (110999606); phospholipase D3/4: 111003367.
- Phosphatidate => 1,2-Diacyl-sn-glycerol. Phosphatidate + H2O <=> 1,2-Diacyl-sn-glycerol + Orthophosphate (R02239, EC 3.1.3.4). Catalysed by phospholipid phosphatase: 110996273, 110999923, 110999924, 110999925, 110999943, 111001837, 111004244; phosphatidate phosphatase LPIN: Lpin (110994882); diacylglycerol diphosphate phosphatase / phosphatidate phosphatase: Alg10 (110993702).
- 1,2-Diacyl-sn-glycerol => Phosphatidate. ATP + 1,2-Diacyl-sn-glycerol <=> ADP + Phosphatidate (R02240, EC 2.7.1.107). Catalysed by diacylglycerol kinase (ATP): 110993485, Dgkepsilon (110993614), rdgA (110997025), Dgk (110997233), 110999501.
- Phosphatidylcholine => 1-Acyl-sn-glycero-3-phosphocholine. Phosphatidylcholine + H2O <=> 1-Acyl-sn-glycero-3-phosphocholine + Fatty acid (R01315, EC 3.1.1.4). Catalysed by secretory phospholipase A2: GXIVsPLA2 (110998118), 110998909, 111000927; phospholipase B1, membrane-associated: 111004103; calcium-independent phospholipase A2: iPLA2-VIA (111003749).
- 1-Acyl-sn-glycero-3-phosphocholine => Phosphatidylcholine. Acyl-CoA + 1-Acyl-sn-glycero-3-phosphocholine <=> CoA + Phosphatidylcholine (R01318, EC 2.3.1.23). Catalysed by lysophosphatidylcholine acyltransferase / lyso-PAF acetyltransferase: LPCAT (111003489); lysophospholipid acyltransferase 5: nes (110997370).
- 1-Acyl-sn-glycero-3-phosphocholine => sn-Glycero-3-phosphocholine. 1-Acyl-sn-glycero-3-phosphocholine + H2O <=> sn-Glycero-3-phosphocholine + Fatty acid (R02746, EC 3.1.1.5). Catalysed by lysophospholipase III: 110997825; phospholipase B1, membrane-associated: 111004103; lysophospholipid hydrolase: sws (111000673).
- sn-Glycero-3-phosphocholine => sn-Glycerol 3-phosphate + Choline. sn-Glycero-3-phosphocholine + H2O <=> Choline + sn-Glycerol 3-phosphate (R01030, EC 3.1.4.2, 3.1.4.46). Catalysed by glycerophosphoryl diester phosphodiesterase: 111001909, 111001910; glycerophosphocholine phosphodiesterase GPCPD1: 110999094.
- sn-Glycerol 3-phosphate <=> Glycerone phosphate. sn-Glycerol 3-phosphate + NAD+ <=> Glycerone phosphate + NADH + H+ (R00842, EC 1.1.1.8). Catalysed by glycerol-3-phosphate dehydrogenase (NAD+): Gpdh1 (111004081).
- Glycerone phosphate => Acylglycerone phosphate. Acyl-CoA + Glycerone phosphate <=> CoA + Acylglycerone phosphate (R01013, EC 2.3.1.42). Catalysed by glyceronephosphate O-acyltransferase: Dhap-at (110993079).
- 1-Acyl-sn-glycerol 3-phosphate => Phosphatidate. Phosphatidate + CoA <=> 1-Acyl-sn-glycerol 3-phosphate + Acyl-CoA (R02241, EC 2.3.1.51). Catalysed by lysophosphatidate acyltransferase: 110993738, 110993739, Agpat1 (111004338); lysocardiolipin and lysophospholipid acyltransferase: 110997997; lysophospholipid acyltransferase 1/2: oys (111004223); lysophosphatidic acid acyltransferase / lysophosphatidylinositol acyltransferase: 110997962.
- sn-Glycerol 3-phosphate <=> Glycerone phosphate. sn-Glycerol 3-phosphate + FAD <=> Glycerone phosphate + FADH2 (R00848, EC 1.1.5.3). Catalysed by glycerol-3-phosphate dehydrogenase: Gpo1 (110993005).
- sn-Glycerol 3-phosphate => 1-Acyl-sn-glycerol 3-phosphate. sn-Glycerol 3-phosphate + Acyl-CoA <=> 1-Acyl-sn-glycerol 3-phosphate + CoA (R00851, EC 2.3.1.15). Catalysed by glycerol-3-phosphate O-acyltransferase 1/2: mino (111002886); glycerol-3-phosphate O-acyltransferase 3/4: Gpat4 (110995017).
- Phosphatidylcholine => Phosphatidylserine. Phosphatidylcholine + L-Serine <=> Phosphatidylserine + Choline (R07377). Catalysed by phosphatidylserine synthase 1: l(3)77CDf (110998678).
- 2-Acyl-sn-glycero-3-phosphocholine => sn-Glycero-3-phosphocholine. 2-Acyl-sn-glycero-3-phosphocholine + H2O <=> sn-Glycero-3-phosphocholine + Fatty acid (R02747, EC 3.1.1.5). Catalysed by lysophospholipase II: Apt1 (123689163); phospholipase B1, membrane-associated: 111004103; lysophospholipid hydrolase: sws.
- Phosphatidylethanolamine => Phosphatidate. Phosphatidylethanolamine + H2O <=> Ethanolamine + Phosphatidate (R02051, EC 3.1.4.4). Catalysed by phospholipase D1/2: Pld; phospholipase D3/4: 111003367.
- Phosphatidylethanolamine => Ethanolamine phosphate + 1,2-Diacyl-sn-glycerol. Phosphatidylethanolamine + H2O <=> 1,2-Diacyl-sn-glycerol + Ethanolamine phosphate (R02052, EC 3.1.4.62). Catalysed by sphingomyelin synthase / ceramide phosphoethanolamine synthase / phosphatidylethanolamine phospholipase C: 110998350; ceramide phosphoethanolamine synthase / phosphatidylethanolamine phospholipase C: 110995871.
- Ethanolamine phosphate => Acetaldehyde. Ethanolamine phosphate + H2O <=> Acetaldehyde + Ammonia + Orthophosphate (R00748, EC 4.2.3.2). Catalysed by ethanolamine-phosphate phospho-lyase: 110994575.
- Phosphatidylethanolamine => 1-Acyl-sn-glycero-3-phosphoethanolamine. Phosphatidylethanolamine + H2O <=> 1-Acyl-sn-glycero-3-phosphoethanolamine + Fatty acid (R02053, EC 3.1.1.4). Catalysed by secretory phospholipase A2: GXIVsPLA2, 110998909, 111000927; phospholipase B1, membrane-associated: 111004103; calcium-independent phospholipase A2: iPLA2-VIA.
- 1-Acyl-sn-glycero-3-phosphoethanolamine => sn-Glycero-3-phosphoethanolamine. 1-Acyl-sn-glycero-3-phosphoethanolamine + H2O <=> Fatty acid + sn-Glycero-3-phosphoethanolamine (R03416, EC 3.1.1.5). Catalysed by phospholipase B1, membrane-associated: 111004103; lysophospholipid hydrolase: sws.
- sn-Glycero-3-phosphoethanolamine => Ethanolamine + sn-Glycerol 3-phosphate. sn-Glycero-3-phosphoethanolamine + H2O <=> Ethanolamine + sn-Glycerol 3-phosphate (R01470, EC 3.1.4.2, 3.1.4.46). Catalysed by glycerophosphoryl diester phosphodiesterase: 111001909, 111001910; glycerophosphocholine phosphodiesterase GPCPD1: 110999094.
- 1-Acyl-sn-glycero-3-phosphoethanolamine => Phosphatidylethanolamine. Phosphatidylethanolamine + CoA <=> 1-Acyl-sn-glycero-3-phosphoethanolamine + Acyl-CoA (R04480, EC 2.3.1.23). Catalysed by lysophospholipid acyltransferase 5: nes; lysophospholipid acyltransferase 1/2: oys.
- 2-Acyl-sn-glycero-3-phosphoethanolamine => sn-Glycero-3-phosphoethanolamine. 2-Acyl-sn-glycero-3-phosphoethanolamine + H2O <=> Fatty acid + sn-Glycero-3-phosphoethanolamine (R03417, EC 3.1.1.5). Catalysed by lysophospholipase II: Apt1; phospholipase B1, membrane-associated: 111004103; lysophospholipid hydrolase: sws.
- CDP-diacylglycerol => Phosphatidylglycerophosphate. CDP-diacylglycerol + sn-Glycerol 3-phosphate <=> CMP + Phosphatidylglycerophosphate (R01801, EC 2.7.8.5). Catalysed by CDP-diacylglycerol---glycerol-3-phosphate 3-phosphatidyltransferase: PGS1 (111002855).
- CDP-diacylglycerol + Phosphatidylglycerol => Cardiolipin. Phosphatidylglycerol + CDP-diacylglycerol <=> Cardiolipin + CMP (R02030, EC 2.7.8.41). Catalysed by cardiolipin synthase (CMP-forming): CLS (110998804).
- Monolysocardiolipin => Cardiolipin. Acyl-CoA + Monolysocardiolipin <=> CoA + Cardiolipin (R09037, EC 2.3.1.-). Catalysed by monolysocardiolipin acyltransferase: Taz (110995524); lysocardiolipin and lysophospholipid acyltransferase: 110997997.
- CDP-diacylglycerol => 1-Phosphatidyl-D-myo-inositol. CDP-diacylglycerol + myo-Inositol <=> CMP + 1-Phosphatidyl-D-myo-inositol (R01802, EC 2.7.8.11). Catalysed by CDP-diacylglycerol--inositol 3-phosphatidyltransferase: Pis (110991425).
- 1-Acylglycerophosphoinositol => 1-Phosphatidyl-D-myo-inositol. Acyl-CoA + 1-Acylglycerophosphoinositol <=> CoA + 1-Phosphatidyl-D-myo-inositol (R09034, EC 2.3.1.-). Catalysed by lysocardiolipin and lysophospholipid acyltransferase: 110997997; lysophospholipid acyltransferase 7: 110992338, frj (111000996); lysophosphatidic acid acyltransferase / lysophosphatidylinositol acyltransferase: 110997962.
- 1-Acyl-sn-glycero-3-phosphoserine => Phosphatidylserine. Acyl-CoA + 1-Acyl-sn-glycero-3-phosphoserine <=> CoA + Phosphatidylserine (R09035, EC 2.3.1.-). Catalysed by lysophospholipid acyltransferase 5: nes; lysophospholipid acyltransferase 1/2: oys.
- 1-Acyl-sn-glycero-3-phosphoglycerol => Phosphatidylglycerol. Acyl-CoA + 1-Acyl-sn-glycero-3-phosphoglycerol <=> CoA + Phosphatidylglycerol (R09036, EC 2.3.1.-). Catalysed by lysophosphatidylcholine acyltransferase / lyso-PAF acetyltransferase: LPCAT; lysocardiolipin and lysophospholipid acyltransferase: 110997997.

## Compounds on the reference map, across all species
Acyl-CoA; L-Serine; Acetaldehyde; sn-Glycerol 3-phosphate; Glycerone phosphate; Choline; Phosphatidylcholine; Ethanolamine; CDP-diacylglycerol; CDP-choline; Phosphatidylglycerol; Ethanolamine phosphate; Phosphatidylethanolamine; Phosphatidate; CDP-glycerol; CDP-ethanolamine; Choline phosphate; sn-Glycerol 1-phosphate; 1,2-Diacyl-sn-glycerol; sn-Glycero-3-phosphocholine; 1-Acyl-sn-glycerol 3-phosphate; 1-Phosphatidyl-D-myo-inositol; N-Methylethanolamine phosphate; sn-Glycero-3-phosphoethanolamine; Phosphatidyl-N-methylethanolamine; Acetylcholine; Phosphatidylserine; Acylglycerone phosphate; 1-Acylglycerophosphoinositol; L-Serine-phosphoethanolamine; Phosphatidylglycerophosphate; 2-Acyl-sn-glycerol 3-phosphate; 1-Acyl-sn-glycero-3-phosphocholine; 2-Acyl-sn-glycero-3-phosphocholine; Phosphatidyl-N-dimethylethanolamine; 1-Acyl-sn-glycero-3-phosphoethanolamine; 3-(O-Geranylgeranyl)-sn-glycerol 1-phosphate; 2,3-Bis-(O-geranylgeranyl)-sn-glycerol 1-phosphate; 2-Acyl-sn-glycero-3-phosphoethanolamine; 2-Acyl-sn-glycero-3-phosphoserine; Aminoacyl-phosphatidylglycerol; Cardiolipin; Triethanolamine; Diethanolamine; Phosphodimethylethanolamine; CDP-2,3-bis-(O-geranylgeranyl)-sn-glycerol; 1-Acyl-sn-glycero-3-phosphoserine; 1-Acyl-sn-glycero-3-phosphoglycerol; Monolysocardiolipin; Diacylglycerylhomoserine; Diacylglyceryl-N,N,N-trimethylhomoserine; 2,3-Bis-(O-geranylgeranyl)-sn-glycero-1-phospho-L-serine; 2,3-Bis-(O-phytanyl)-sn-glycerol 1-phosphate; Heptaprenylglyceryl phosphate; Heptaprenylglycerol; Diacetylheptaprenylglycerol

The pathway described above: Glycerophospholipid metabolism - Pieris rapae (cabbage white)
KEGG pathway prap00564
Class: Metabolism > Lipid metabolism

## Modules complete in this genome
- Phosphatidylcholine (PC) biosynthesis, choline => PC (M00090)
- Phosphatidylethanolamine (PE) biosynthesis, ethanolamine => PE (M00092)

## Related pathways
- Glycolysis / Gluconeogenesis; Glycine, serine and threonine metabolism; Glycerolipid metabolism; Inositol phosphate metabolism; Glycosylphosphatidylinositol (GPI)-anchor biosynthesis; Ether lipid metabolism; Pyruvate metabolism
